Lysine biosynthesis - Fluviicola taffensis
KEGG pathway fte00300
Organism: Fluviicola taffensis (Prokaryotes > Bacteria > Bacteroidota > Fluviicola)
Derived from the reference map by orthology, which does not show that the pathway is active here.
Class: Metabolism > Amino acid metabolism

Lysine biosynthesis, succinyl-DAP pathway, aspartate => lysine (module M00016, partly present)
1) L-Aspartate => 4-Phospho-L-aspartate. ATP + L-Aspartate <=> ADP + 4-Phospho-L-aspartate (R00480, EC 2.7.2.4). Catalysed by aspartate kinase: Fluta_0929.
2) 4-Phospho-L-aspartate => L-Aspartate 4-semialdehyde. L-Aspartate 4-semialdehyde + Orthophosphate + NADP+ <=> 4-Phospho-L-aspartate + NADPH + H+ (R02291, EC 1.2.1.11). Catalysed by aspartate-semialdehyde dehydrogenase: Fluta_1913.
3) L-Aspartate 4-semialdehyde => (2S,4S)-4-Hydroxy-2,3,4,5-tetrahydrodipicolinate. L-Aspartate 4-semialdehyde + Pyruvate <=> (2S,4S)-4-Hydroxy-2,3,4,5-tetrahydrodipicolinate + H2O (R10147, EC 4.3.3.7). Catalysed by 4-hydroxy-tetrahydrodipicolinate synthase: Fluta_0042.
4) (2S,4S)-4-Hydroxy-2,3,4,5-tetrahydrodipicolinate => 2,3,4,5-Tetrahydrodipicolinate. 2,3,4,5-Tetrahydrodipicolinate + NAD+ + H2O <=> (2S,4S)-4-Hydroxy-2,3,4,5-tetrahydrodipicolinate + NADH + H+ (R04198, EC 1.17.1.8). Catalysed by 4-hydroxy-tetrahydrodipicolinate reductase: Fluta_3575. Alternatively: 2,3,4,5-Tetrahydrodipicolinate + NADP+ + H2O <=> (2S,4S)-4-Hydroxy-2,3,4,5-tetrahydrodipicolinate + NADPH + H+ (R04199, EC 1.17.1.8). Catalysed by 4-hydroxy-tetrahydrodipicolinate reductase: Fluta_3575.
5) 2,3,4,5-Tetrahydrodipicolinate => N-Succinyl-2-L-amino-6-oxoheptanedioate. Succinyl-CoA + 2,3,4,5-Tetrahydrodipicolinate + H2O <=> CoA + N-Succinyl-2-L-amino-6-oxoheptanedioate (R04365, EC 2.3.1.117). Catalysed by 2,3,4,5-tetrahydropyridine-2,6-dicarboxylate N-succinyltransferase: Fluta_0965.
6) N-Succinyl-2-L-amino-6-oxoheptanedioate <=> N-Succinyl-LL-2,6-diaminoheptanedioate. Reaction R04475. No gene is listed for this step.
7) N-Succinyl-LL-2,6-diaminoheptanedioate => LL-2,6-Diaminoheptanedioate. Reaction R02734. No gene is listed for this step.
8) LL-2,6-Diaminoheptanedioate <=> meso-2,6-Diaminoheptanedioate (R02735, EC 5.1.1.7). Catalysed by diaminopimelate epimerase: Fluta_3407.
9) meso-2,6-Diaminoheptanedioate => L-Lysine. meso-2,6-Diaminoheptanedioate <=> L-Lysine + CO2 (R00451, EC 4.1.1.20). Catalysed by diaminopimelate decarboxylase: Fluta_0106.

Further reactions
  meso-2,6-Diaminoheptanedioate => UDP-N-acetylmuramoyl-L-alanyl-gamma-D-glutamyl-meso-2,6-diaminopimelate. ATP + UDP-N-acetylmuramoyl-L-alanyl-D-glutamate + meso-2,6-Diaminoheptanedioate <=> ADP + Orthophosphate + UDP-N-acetylmuramoyl-L-alanyl-gamma-D-glutamyl-meso-2,6-diaminopimelate (R02788, EC 6.3.2.13). Catalysed by UDP-N-acetylmuramoyl-L-alanyl-D-glutamate--2,6-diaminopimelate ligase: Fluta_2209.
  UDP-N-acetylmuramoyl-L-alanyl-gamma-D-glutamyl-meso-2,6-diaminopimelate => UDP-N-acetylmuramoyl-L-alanyl-D-glutamyl-6-carboxy-L-lysyl-D-alanyl-D-alanine. ATP + UDP-N-acetylmuramoyl-L-alanyl-gamma-D-glutamyl-meso-2,6-diaminopimelate + D-Alanyl-D-alanine <=> ADP + Orthophosphate + UDP-N-acetylmuramoyl-L-alanyl-D-glutamyl-6-carboxy-L-lysyl-D-alanyl-D-alanine (R04617, EC 6.3.2.10). Catalysed by Alr-MurF fusion protein: Fluta_1149; UDP-N-acetylmuramoyl-tripeptide--D-alanyl-D-alanine ligase: Fluta_2547.
  L-Homoserine <=> L-Aspartate 4-semialdehyde. L-Homoserine + NAD+ <=> L-Aspartate 4-semialdehyde + NADH + H+ (R01773, EC 1.1.1.3). Catalysed by homoserine dehydrogenase: Fluta_4025.
  L-Homoserine <=> L-Aspartate 4-semialdehyde. L-Homoserine + NADP+ <=> L-Aspartate 4-semialdehyde + NADPH + H+ (R01775, EC 1.1.1.3). Catalysed by homoserine dehydrogenase: Fluta_4025.
